Organism: Prasinoderma coloniale
Source: MapMan bin assignment (PLAZA 5.0)

GDP-D-mannose (1):
PRCOL_00001211

UDP-D-glucuronic acid (5):
PRCOL_00000078, PRCOL_00003307, PRCOL_00004043, PRCOL_00005101, PRCOL_00006576

UDP-D-galacturonic acid (1):
PRCOL_00002229

UDP-D-xylose (1):
PRCOL_00003082

Rhamnose (2):
PRCOL_00002895, PRCOL_00005699

UDP-L-arabinose (1):
PRCOL_00002758

UDP-D-glucose 4-epimerase (1):
PRCOL_00001817

UDP-N-acetylglucosamine (5):
PRCOL_00001226, PRCOL_00003495, PRCOL_00000375, PRCOL_00005739, PRCOL_00001568

MapMan bin: Carbohydrate metabolism > nucleotide sugar biosynthesis
Identifier: 3.13
Parent bin: Carbohydrate metabolism
Child terms with annotated genes: Carbohydrate metabolism > nucleotide sugar biosynthesis > GDP-D-mannose biosynthesis (1); Carbohydrate metabolism > nucleotide sugar biosynthesis > UDP-D-glucuronic acid biosynthesis (5); Carbohydrate metabolism > nucleotide sugar biosynthesis > UDP-D-galacturonic acid biosynthesis (1); Carbohydrate metabolism > nucleotide sugar biosynthesis > UDP-D-xylose biosynthesis (1); Carbohydrate metabolism > nucleotide sugar biosynthesis > nucleotide rhamnose biosynthesis (2); Carbohydrate metabolism > nucleotide sugar biosynthesis > UDP-L-arabinose biosynthesis (1); Carbohydrate metabolism > nucleotide sugar biosynthesis > UDP-D-glucose 4-epimerase (1); Carbohydrate metabolism > nucleotide sugar biosynthesis > UDP-N-acetylglucosamine biosynthesis (5)
